Organism: Jeotgalibacillus salarius. Proteins placed by automatic annotation (unreviewed entries).

Member: ribonucleoside-diphosphate reductase (EC 1.17.4.1). Genes: E2626_11090 (A0A4Y8LDX3), E2626_11095 (A0A4Y8LG07)
  a 2'-deoxyribonucleoside 5'-diphosphate + [thioredoxin]-disulfide + H2O = a ribonucleoside 5'-diphosphate + [thioredoxin]-dithiol [RHEA:23252]

Pathway: DNA replication (genetic information processing) in Jeotgalibacillus salarius.
